Menaquinone biosynthesis in Demequina sediminis NBRC 112286

Genome GCF_030296675.1 (Actinomycetota); 7 of 12 orthologous groups present.

- MenF, Isochorismate synthase (COG1169; EC 5.4.4.2): QUE44_RS12245 (WP_286214875.1, 734 aa)
- MenD, 2-succinyl-5-enolpyruvyl-6-hydroxy-3-cyclohexene-1-carboxylate synthase (COG1165; EC 2.2.1.9): QUE44_RS12240 (WP_286214873.1, 499 aa)
- MenH, 2-succinyl-6-hydroxy-2,4-cyclohexadiene-1-carboxylate synthase (COG0596; EC 4.2.99.20): QUE44_RS00525 (WP_286215306.1, 254 aa), QUE44_RS01000 (WP_286216796.1, 205 aa)
- MenE/FadK, O-succinylbenzoic acid-CoA ligase (COG0318; EC 6.2.1.26): QUE44_RS04145 (WP_286216022.1, 576 aa), QUE44_RS11990 (WP_286214822.1, 343 aa)
- FadM, 1,4-dihydroxy-2-naphthoyl-CoA hydrolase (COG0824; EC 3.1.2.28): QUE44_RS06955 (WP_286213792.1, 159 aa)
- MenA, 1,4-dihydroxy-2-naphthoate polyprenyltransferase (COG1575; EC 2.5.1.74): QUE44_RS11985 (WP_286214821.1, 289 aa)
- MtnN, Futalosine hydrolase (COG0775; EC 3.2.2.26): QUE44_RS08045 (WP_286214001.1, 236 aa)
Not found in this genome: MenC (COG1441), MenB (COG0447), MqnA (COG1427), Add (COG1816), MqnD (COG2107)
